# Fructose and mannose metabolism - Necator americanus (New World hookworm)
KEGG pathway nai00051
Organism: Necator americanus (New World hookworm) (Eukaryotes > Animals > other Ecdysozoa > Nematodes)
The steps and any description are KEGG's general ones. This genome's genes are matched to them by orthology.
Class: Metabolism > Carbohydrate metabolism

[GDP-Man biosynthesis, Man => GDP-Man (module M01015, complete in this genome)]
1) D-Mannose => D-Mannose 6-phosphate. ATP + D-Mannose <=> ADP + D-Mannose 6-phosphate (R01326, EC 2.7.1.1). Catalysed by hexokinase: NECAME_02758, NECAME_09411, NECAME_15843, NECAME_16861.
2) D-Mannose 6-phosphate <=> D-Mannose 1-phosphate (R01818, EC 5.4.2.8). Catalysed by phosphomannomutase: NECAME_00495.
3) D-Mannose 1-phosphate => GDP-mannose. GTP + D-Mannose 1-phosphate <=> Diphosphate + GDP-mannose (R00885, EC 2.7.7.13). Catalysed by mannose-1-phosphate guanylyltransferase: NECAME_01732, NECAME_04007.

[GDP-L-Fuc biosynthesis, GDP-Man => GDP-L-Fuc (module M01016, complete in this genome)]
1) GDP-mannose => GDP-4-dehydro-6-deoxy-D-mannose. GDP-mannose <=> GDP-4-dehydro-6-deoxy-D-mannose + H2O (R00888, EC 4.2.1.47). Catalysed by GDPmannose 4,6-dehydratase: NECAME_06975.
2) GDP-4-dehydro-6-deoxy-D-mannose => GDP-L-fucose. GDP-L-fucose + NADP+ <=> GDP-4-dehydro-6-deoxy-D-mannose + NADPH + H+ (R05692, EC 1.1.1.271). Catalysed by GDP-L-fucose synthase: NECAME_15674.

[Further reactions]
D-Fructose 6-phosphate <=> D-Mannose 6-phosphate. D-Mannose 6-phosphate <=> D-Fructose 6-phosphate (R00772, EC 5.3.1.8). Catalysed by mannose-6-phosphate isomerase: NECAME_00590, NECAME_12925.
D-Fructose => D-Fructose 6-phosphate. ATP + D-Fructose <=> ADP + D-Fructose 6-phosphate (R00760, EC 2.7.1.1). Catalysed by hexokinase: NECAME_02758, NECAME_09411, NECAME_15843, NECAME_16861.
D-Fructose 6-phosphate => D-Fructose 1,6-bisphosphate. ATP + D-Fructose 6-phosphate <=> ADP + D-Fructose 1,6-bisphosphate (R00756, EC 2.7.1.11). Catalysed by 6-phosphofructokinase 1: NECAME_01086.
D-Fructose 1,6-bisphosphate => D-Fructose 6-phosphate. D-Fructose 1,6-bisphosphate + H2O <=> D-Fructose 6-phosphate + Orthophosphate (R00762, EC 3.1.3.11). Catalysed by fructose-1,6-bisphosphatase I: NECAME_00137.
D-Fructose 1,6-bisphosphate <=> D-Glyceraldehyde 3-phosphate. D-Fructose 1,6-bisphosphate <=> Glycerone phosphate + D-Glyceraldehyde 3-phosphate (R01068, EC 4.1.2.13). Catalysed by fructose-bisphosphate aldolase, class I: NECAME_10023, NECAME_15515.
D-Glyceraldehyde 3-phosphate <=> Glycerone phosphate (R01015, EC 5.3.1.1). Catalysed by triosephosphate isomerase (TIM): NECAME_15129.
beta-D-Fructose 2,6-bisphosphate => D-Fructose 6-phosphate. beta-D-Fructose 2,6-bisphosphate + H2O <=> D-Fructose 6-phosphate + Orthophosphate (R00763, EC 3.1.3.46). Catalysed by 6-phosphofructo-2-kinase / fructose-2,6-biphosphatase 3: NECAME_16552.
D-Fructose 1-phosphate <=> Glycerone phosphate + D-Glyceraldehyde (R02568, EC 4.1.2.13). Catalysed by fructose-bisphosphate aldolase, class I: NECAME_10023, NECAME_15515.
beta-D-Fructose 2,6-bisphosphate => beta-D-Fructose 6-phosphate. beta-D-Fructose 2,6-bisphosphate + H2O <=> beta-D-Fructose 6-phosphate + Orthophosphate (R02731, EC 3.1.3.46). Catalysed by 6-phosphofructo-2-kinase / fructose-2,6-biphosphatase 3: NECAME_16552.
D-Sorbitol <=> D-Fructose. D-Sorbitol + NAD+ <=> D-Fructose + NADH + H+ (R00875, EC 1.1.1.14). Catalysed by L-iditol 2-dehydrogenase: NECAME_04772.
L-Fucose 1-phosphate <=> GDP-L-fucose. GTP + L-Fucose 1-phosphate <=> Diphosphate + GDP-L-fucose (R01951, EC 2.7.7.30). Catalysed by fucose-1-phosphate guanylyltransferase: NECAME_11598.

[Modules complete in this genome]
GDP-L-Fuc biosynthesis, GDP-Man => GDP-L-Fuc (M01016)
GDP-Man biosynthesis, Man => GDP-Man (M01015)
GDP-Man biosynthesis, Fru-6P => GDP-Man (M01000)
